Citric Acid Cycle in Paraoerskovia marina DSM 21750
Subsystem of EMBL GEMs Paraoerskovia marina DSM 21750, a genome-scale metabolic model of Paraoerskovia marina DSM 21750. It holds 14 reactions and 15 genes.
The model file names no subsystems; reactions are grouped by the subsystem or pathway that their identifiers have in BiGG, VMH, KEGG or MetaCyc, so a group may be only a fragment of its pathway.

- CoA + S Succinyldihydrolipoamide -> Succinyl-CoA + Dihydrolipoamide in the cytosol. Oxoglutarate dehydrogenase (dihydrolipoamide S-succinyltransferase) (EC 2.3.1.61), encoded by WP_029253613.1.
- ATP + CoA + Succinate <-> ADP + Phosphate + Succinyl-CoA in the cytosol. Succinyl-CoA synthetase (ADP-forming) (EC 6.2.1.5), encoded by WP_029252267.1 and WP_029252268.1.
- 2-Demethylmenaquinol 8 + Fumarate -> 2-Demethylmenaquinone 8 + Succinate in the cytosol. Fumarate reductase (EC 1.3.99.1), encoded by WP_029252384.1 and WP_029252385.1 and WP_029252386.1 and WP_081829603.1.
- Fumarate + H2O <-> L-Malate in the cytosol. Fumarase (EC 4.2.1.2), encoded by WP_029252343.1.
- L-Malate + NAD+ <-> H+ + NADH + Oxaloacetate in the cytosol. Malate dehydrogenase (EC 1.1.1.37), encoded by WP_029252616.1 or WP_081829591.1.
- Acetyl-CoA + H2O + Oxaloacetate -> Citrate + CoA + H+ in the cytosol. Citrate synthase (EC 2.3.3.3), encoded by WP_029252370.1.
- Citrate <-> Isocitrate in the cytosol. Aconitase (EC 4.2.1.3), encoded by WP_029253546.1.
- Isocitrate + NADP+ <-> 2-Oxoglutarate + CO2 + NADPH in the cytosol. Isocitrate dehydrogenase (NADP) (EC 1.1.1.42), encoded by WP_029251939.1.
- 2-Oxoglutarate + CoA + Ferredoxin (oxidized form 4:2) -> CO2 + H+ + Succinyl-CoA + Ferredoxin (reduced form 4:2) in the cytosol. Ferredoxin oxidoreductase, no gene assigned.
- 2-Oxoglutarate + H+ -> CO2 + Succinic semialdehyde in the cytosol. 2 oxoglutarate decarboxylase (EC 4.1.1.71), encoded by WP_029253171.1.
- L-Malate + Ubiquinone-8 -> Oxaloacetate + Ubiquinol-8 in the cytosol. Malate dehydrogenase (ubiquinone 8 as acceptor), encoded by WP_081829807.1.
- L-Malate + Menaquinone 8 -> Menaquinol 8 + Oxaloacetate in the cytosol. Malate dehydrogenase (menaquinone 8 as acceptor), encoded by WP_081829807.1.
- Fumarate + Menaquinol 8 -> Menaquinone 8 + Succinate in the cytosol. Fumarate reductase, encoded by WP_029252384.1 and WP_029252385.1 and WP_029252386.1 and WP_081829603.1.
- FADH2 + Fumarate -> FAD + Succinate in the cytosol. Succinate dehydrogenase (EC 1.3.5.1), encoded by WP_029252384.1 and WP_029252385.1 and WP_029252386.1 and WP_081829603.1.

Genes: WP_029253546.1, WP_029253613.1, WP_029252370.1, WP_029252384.1, WP_029252385.1, WP_029252386.1, WP_081829603.1, WP_029252343.1, WP_029251939.1, WP_029252616.1, WP_081829591.1, WP_081829807.1, WP_029253171.1, WP_029252267.1, WP_029252268.1